Organism: Macaca mulatta
Source: TargetScanHuman 8.0
Method: default predictions from seed matches in 3' UTRs; a lower score predicts stronger repression; sites lie in this species' sequence aligned to the human 3' UTR, and genes are matched by the human symbol

Cumulative weighted context++ score -0.4 or lower (98):
AKT1S1, ANKRD11, APC, APP, ARL1, ARL15, ASH1L, BMAL1, BOD1, C6H5orf24, C9orf72, CCNT2, CDC14A, CFL2, CLIC4, CLOCK, CLTA, CNIH4, COG4, CPEB2, CRK, CXADR, CXorf23, DCUN1D4, DNAAF9,
EHF, EPN1, FAM114A1, FAM127A, FAM73A, FBXO3, FNTB, FOXO4, FYCO1, GAB1, GNB2, HAVCR1, HEATR5A, HMGA2, HSPE1-MOB4, IER3, INPP5A, ITGAV, ITGB8, KIF5B, LCOR, LPP, LRRC1, LRRC32, MANBAL,
MAP3K11, MARCKS, MOB4, MORF4L2, MRFAP1, MTCH1, MYLK, NKX2-3, NR2F6, PATZ1, PPP1R37, PRLR, PSMB5, PTPN23, RAB11FIP2, RAB2A, RAB3A, RAC1, RHEB, RHOBTB3, RICTOR, RIMKLB, S1PR3, SEC22A, SIK1,
SLC1A3, SLC35A1, SLC35F5, SLC37A3, SLC38A4, SLC49A4, SPNS1, STAM, STRN3, STX12, TAB2, TAOK1, TARDBP, TASOR2, TFG, TMEM200B, TMEM59, TSEN34, TWF1, USP6NL, WASL, ZCCHC14, ZEB2

Score from -0.4 to -0.2 (155):
ATP2A2, GPCPD1, CASK, ARHGEF12, MBD6, PDE8A, PROM1, PPP1R15B, SMUG1, PLEKHA3, NSD3, IL7R, RNF24, TIRAP, TMED7, PCGF3, P2RY1, LLGL2, RNF38, TNRC18, AFF2, RARG, RAB40C, SGK1, LRRC17,
SNX18, CHURC1-FNTB, ZMYND8, PMAIP1, RPRD1A, IL6ST, ZNF217, ARID5B, CRTAM, TBC1D2B, FBXO21, TMEM115, SLC6A11, TIPARP, RFWD3, VAMP3, BCLAF1, PRRG1, ANKRD40, SLCO4C1, ARHGEF2, TENT4A, GNPTG, IRAK1, GNAQ,
SPRED1, CCNJ, TAGAP, PIP4P2, MAP2K6, BACH1, TNKS, DYNC1LI2, NSF, MOCS1, CD84, HECTD1, KAT7, IPO7, SP8, UTRN, ADAMTS3, SLC7A11, ACBD5, SH2B1, PLCB1, TGFBR1, ROCK2, PDE4B, PARD6B,
PHAF1, RSF1, TPM4, SERP1, PPP1R10, FAM127B, GHR, ATXN1L, ERC1, FMNL2, GFI1, PGM3, ZCCHC24, FKBP1A, CTNND1, MARCHF1, SUCO, GOLGA1, CTTN, MYH10, CHMP3, KAT2B, CCDC6, PAFAH1B2, HMGB1,
KCNS2, XPO1, LRRC59, RNF103-CHMP3, STAM2, TBL1X, BTBD7, PUM1, RAB3D, FNIP2, NDC1, ANK3, ATG16L1, ERG, FBXO45, ATF7IP, ZFP91, ABCD3, ITGA8, IST1, TP53INP2, BRWD3, BIRC3, RBMS1, ASB7,
TTBK2, LMO3, STIMATE, PIK3CG, CELF2, RBM47, STAU1, MTMR9, PGRMC2, FOXM1, GTF2A1, PROX1, C18orf25, KLF13, COPG1, PICALM, TEX2, CLCN5, KDM6A, PIP4P1, BNC2, PSMD11, PPP3CA, MMGT1, ZBTB20,
KDELR2, ZNF395, PIK3R6, HMGA1, RAB12

Score weaker than -0.2, or not scored (123):
PURB, CA5B, MYO5A, NR1D2, SEMA5B, ZNF618, LOC100424899, MSI2, ANKFY1, NUCKS1, C4H6orf47, COPS7A, DHX30, SLC25A22, ANKRD33B, SETD1B, NR3C1, ATXN2, CYSLTR2, NCK2, ARRDC3, POMGNT1, SS18, PTBP3, ARHGAP12,
SIK2, GPRIN3, AHSA2, DIDO1, TBL1XR1, ZFP36L2, RBFOX2, ACVR2A, IL1RAPL1, ABCA9, MEF2C, ZKSCAN1, ADCY9, PHF12, RGL2, WIZ, RASSF3, GPR137C, ZNF827, CIITA, ITPKB, ZNF652, JMJD7-PLA2G4B, NOL7, ATP1B1,
TET3, ITPR3, INHBA, ZNF644, MYH9, THSD4, BACH2, AKIRIN2, FOXO1, NSUN3, WNK3, SOX11, FAM241A, QKI, ABL2, TGFB2, RREB1, HHIP, RERE, HIPK1, MGAT4A, SYPL1, BTLA, IPMK, TMEFF2,
PPP3R1, EML4, ZEB1, WARS2, CHRNE, MAP2, SMG1, TXLNA, MARK3, AC012123.1, SLC17A5, GFAP, NFIB, C20orf112, RLF, RNF157, AP5M1, NHSL1, XIAP, ZDHHC9, SOX5, ANKS1A, CASZ1, MEIS1, MLXIP,
FNBP1L, KMT2A, VANGL1, FNDC3A, ARHGAP35, KCNJ6, ATXN7, SP4, LOC701476, RAP1GAP2, ELOA, ZFR, PARP8, PAN3, AFF1, RAB14, ABI2, ZZZ3, ASAP2, RBM27, JMJD1C, COL24A1, LRP1B

microRNA family: miR-142-3p (seed GUAGUGU)
Members: mml-miR-142-3p UGUAGUGUUUCCUACUUUAUGGA
